Organism: Geomicrobium halophilum. Proteins placed by automatic annotation (unreviewed entries).

Sub-pathway: menaquinol from 1,4-dihydroxy-2-naphthoate
Step 2 of 2: demethylmenaquinone methyltransferase (EC 2.1.1.163). Genes: menG (HNR44_000980, A0A841PRW3)
  a 2-demethylmenaquinol + S-adenosyl-L-methionine = a menaquinol + S-adenosyl-L-homocysteine + H(+) [RHEA:42640]

Not placed at a step:
Member: futalosine hydrolase (EC 3.2.2.26). Genes: mqnB (HNR44_003188, A0A841PTU4)
  futalosine + H2O = dehypoxanthine futalosine + hypoxanthine [RHEA:25904]
Member: aminodeoxyfutalosine synthase (EC 2.5.1.120). Genes: mqnE (HNR44_002167, A0A841PQU2)
  3-[(1-carboxyvinyl)-oxy]benzoate + S-adenosyl-L-methionine + H2O = 6-amino-6-deoxyfutalosine + hydrogencarbonate + L-methionine + H(+) [RHEA:33075]
Member: cyclic dehypoxanthinyl futalosine synthase (EC 1.21.98.1). Genes: mqnC (HNR44_000159, A0A841PHE3)
  dehypoxanthine futalosine + S-adenosyl-L-methionine = cyclic dehypoxanthinylfutalosinate + 5'-deoxyadenosine + L-methionine + H(+) [RHEA:33083]
Member: 5,8-dihydroxy-2-naphthoate synthase (EC 4.1.99.29). Genes: mqnD (HNR44_003189, A0A841Q110)
  cyclic dehypoxanthinylfutalosinate = 1,4-dihydroxy-6-naphthoate + dihydroxyacetone [RHEA:33087]
Member: chorismate dehydratase (EC 4.2.1.151). Genes: mqnA (HNR44_000983, A0A841PMS4)
  chorismate = 3-[(1-carboxyvinyl)-oxy]benzoate + H2O [RHEA:40051]

Pathway: menaquinone biosynthesis (quinol/quinone metabolism) in Geomicrobium halophilum.
